Organism: Paenibacillus pini JCM 16418. Proteins placed by automatic annotation (unreviewed entries).

Other members. Genes: JCM16418_2753 (W7YVP1)

Pathway: phosphatidylethanolamine biosynthesis (phospholipid metabolism) in Paenibacillus pini JCM 16418.
